Organism: Afifella marina DSM 2698. Proteins placed by automatic annotation (unreviewed entries).

Member: long-chain-acyl-CoA dehydrogenase (EC 1.3.8.8); medium-chain acyl-CoA dehydrogenase (EC 1.3.8.7). Genes: SAMN03080610_00760 (A0A1G5MK73)
  a long-chain 2,3-saturated fatty acyl-CoA + oxidized [electron-transfer flavoprotein] + H(+) = a long-chain (2E)-enoyl-CoA + reduced [electron-transfer flavoprotein] [RHEA:17721]
  a medium-chain 2,3-saturated fatty acyl-CoA + oxidized [electron-transfer flavoprotein] + H(+) = a medium-chain (2E)-enoyl-CoA + reduced [electron-transfer flavoprotein] [RHEA:14477]
Member: 3-hydroxyacyl-CoA dehydrogenase (EC 1.1.1.35). Genes: SAMN03080610_00056 (A0A1G5M5Z2), SAMN03080610_00762 (A0A1G5MK91)
  a (3S)-3-hydroxyacyl-CoA + NAD(+) = a 3-oxoacyl-CoA + NADH + H(+) [RHEA:22432]

Pathway: fatty acid beta-oxidation (lipid metabolism) in Afifella marina DSM 2698.
